Protein modification > phosphorylation > protein kinase (BUD32)
Daucus carota, MapMan bin assignment (PLAZA 5.0)

Identifier: 18.4.9
Parent bin: Protein modification > phosphorylation

Genes assigned to this bin (2):
- DCAR_002713
- DCAR_012498
